# Butanoate metabolism - Esox lucius (northern pike)
KEGG pathway els00650
Organism: Esox lucius (northern pike) (Eukaryotes > Animals > Fishes > other Teleostei)
Projected from a reference pathway through KEGG orthologs, so not all of it need apply to this organism.
Class: Metabolism > Carbohydrate metabolism

GABA (gamma-Aminobutyrate) shunt (module M00027, complete in this genome):
1. L-Glutamate => 4-Aminobutanoate. L-Glutamate <=> 4-Aminobutanoate + CO2 (R00261, EC 4.1.1.15). Catalysed by glutamate decarboxylase: 105020320, gad1 (105022482), gad3 (105022713).
2. 4-Aminobutanoate <=> Succinate semialdehyde. 4-Aminobutanoate + 2-Oxoglutarate <=> Succinate semialdehyde + L-Glutamate (R01648, EC 2.6.1.19). Catalysed by 4-aminobutyrate aminotransferase / (S)-3-amino-2-methylpropionate transaminase: abat (105013479).
3. Succinate semialdehyde => Succinate. Succinate semialdehyde + NAD+ + H2O <=> Succinate + NADH + H+ (R00713, EC 1.2.1.24). Catalysed by succinate-semialdehyde dehydrogenase: aldh5a1 (105019234).

Ketone body biosynthesis, acetyl-CoA => acetoacetate/3-hydroxybutyrate/acetone (module M00088, partly present):
1. Acetyl-CoA <=> Acetoacetyl-CoA. 2 Acetyl-CoA <=> CoA + Acetoacetyl-CoA (R00238, EC 2.3.1.9). Catalysed by acetyl-CoA C-acetyltransferase: acat2 (105017487), acat1 (105030492).
2. Acetoacetyl-CoA + Acetyl-CoA => (S)-3-Hydroxy-3-methylglutaryl-CoA. (S)-3-Hydroxy-3-methylglutaryl-CoA + CoA <=> Acetyl-CoA + H2O + Acetoacetyl-CoA (R01978, EC 2.3.3.10). Catalysed by hydroxymethylglutaryl-CoA synthase: hmgcs1 (105021720).
3. (S)-3-Hydroxy-3-methylglutaryl-CoA => Acetoacetate + Acetyl-CoA. (S)-3-Hydroxy-3-methylglutaryl-CoA <=> Acetyl-CoA + Acetoacetate (R01360, EC 4.1.3.4). Catalysed by hydroxymethylglutaryl-CoA lyase: hmgcl (105015801), hmgcll1 (105021362).
4. Acetoacetate <=> (R)-3-Hydroxybutanoate. (R)-3-Hydroxybutanoate + NAD+ <=> Acetoacetate + NADH + H+ (R01361, EC 1.1.1.30). Catalysed by 3-hydroxybutyrate dehydrogenase: bdh1 (105026594).
5. From the product of step 3: Acetoacetate => Acetone. Reaction R01366. No gene is listed for this step.

Further reactions:
* Acetoacetate <=> Acetoacetyl-CoA. Succinyl-CoA + Acetoacetate <=> Succinate + Acetoacetyl-CoA (R00410, EC 2.8.3.5). Catalysed by 3-oxoacid CoA-transferase: oxct1a (105023334).
* Acetoacetate => Acetoacetyl-CoA. ATP + Acetoacetate + CoA <=> AMP + Diphosphate + Acetoacetyl-CoA (R01357, EC 6.2.1.16). Catalysed by acetoacetyl-CoA synthetase: aacs (105014593).
* Butanoyl-CoA => Crotonoyl-CoA. Butanoyl-CoA + FAD <=> FADH2 + Crotonoyl-CoA (R01175, EC 1.3.8.1). Catalysed by butyryl-CoA dehydrogenase: acads (105015217).
* Butanoic acid => Butanoyl-CoA. ATP + Butanoic acid + CoA <=> AMP + Diphosphate + Butanoyl-CoA (R01176, EC 6.2.1.2). Catalysed by medium-chain acyl-CoA synthetase: acsm3 (105024576).
* Crotonoyl-CoA <=> (S)-3-Hydroxybutanoyl-CoA. (S)-3-Hydroxybutanoyl-CoA <=> Crotonoyl-CoA + H2O (R03026, EC 4.2.1.17). Catalysed by enoyl-CoA hydratase: echs1 (105010688); enoyl-CoA hydratase / 3-hydroxyacyl-CoA dehydrogenase / 3,2-trans-enoyl-CoA isomerase: ehhadh (105029884); enoyl-CoA hydratase / long-chain 3-hydroxyacyl-CoA dehydrogenase: hadhab (105026863).
* (S)-3-Hydroxybutanoyl-CoA <=> Acetoacetyl-CoA. (S)-3-Hydroxybutanoyl-CoA + NAD+ <=> Acetoacetyl-CoA + NADH + H+ (R01975, EC 1.1.1.35). Catalysed by 3-hydroxyacyl-CoA dehydrogenase: hadh (105020990); enoyl-CoA hydratase / 3-hydroxyacyl-CoA dehydrogenase / 3,2-trans-enoyl-CoA isomerase: ehhadh.
* 2-Oxoglutarate => 2-Hydroxyglutarate. 2-Hydroxyglutarate + FAD <=> 2-Oxoglutarate + FADH2 (R03534, EC 1.1.99.2). Catalysed by 2-hydroxyglutarate dehydrogenase: l2hgdh (105025540).

Compounds on the reference map, across all species:
Pyruvate; Acetyl-CoA; L-Glutamate; 2-Oxoglutarate; Succinate; Succinyl-CoA; Fumarate; Methanol; Butanoyl-CoA; Acetoacetate; Acetone; Succinate semialdehyde; Butanoic acid; Acetoacetyl-CoA; 4-Aminobutanoate; (S)-3-Hydroxy-3-methylglutaryl-CoA; (R)-Malate; Diacetyl; (R)-Acetoin; Crotonoyl-CoA; 4-Hydroxybutanoic acid; (R)-3-Hydroxybutanoate; (S)-3-Hydroxybutanoyl-CoA; Maleic acid; Butanal; (S)-Acetoin; Propan-2-ol; Vinylacetyl-CoA; Glutaconyl-1-CoA; Butanoylphosphate; 2-Hydroxyglutarate; (R,R)-Butane-2,3-diol; (S,S)-Butane-2,3-diol; 2-Hydroxyglutaryl-CoA; (R)-3-Hydroxybutanoyl-CoA; (R)-3-((R)-3-Hydroxybutanoyloxy)butanoate; (S)-2-Acetolactate; 1-Butanol; Poly-beta-hydroxybutyrate; 3-Butynoate; 3-Butyn-1-al; 3-Butyn-1-ol; 4-Hydroxybutyryl-CoA; Methyl acetate; meso-2,3-Butanediol; Propane; Butane

Modules complete in this genome:
* GABA (gamma-Aminobutyrate) shunt (M00027)

Related pathways:
* Glycolysis / Gluconeogenesis; Citrate cycle (TCA cycle); Alanine, aspartate and glutamate metabolism; Arginine and proline metabolism; Pyruvate metabolism; Vitamin B6 metabolism
